EMBL GEMs Mycobacterium longobardum DSM 45394: Cofactor and Prosthetic Group Biosynthesis
Organism: Mycobacterium longobardum DSM 45394
124 reactions and 113 genes.
The model file names no subsystems; reactions are grouped by the subsystem or pathway that their identifiers have in BiGG, VMH, KEGG or MetaCyc, so a group may be only a fragment of its pathway.

- Chorismate + L-Glutamine -> 4-amino-4-deoxychorismate + L-Glutamate in the cytosol. 4-amino-4-deoxychorismate synthase (EC 2.6.1.85), encoded by WP_085263400.1 and WP_085265652.1.
- 4-amino-4-deoxychorismate -> 4-Aminobenzoate + H+ + Pyruvate in the cytosol. 4-aminobenzoate synthase (EC 4.1.3.38), encoded by WP_085263748.1 or WP_085264701.1.
- 4-Aminobenzoate + 6-hydroxymethyl-dihydropterin pyrophosphate -> Dihydropteroate + Diphosphate in the cytosol. Dihydropteroate synthase (EC 2.5.1.15), encoded by WP_085265758.1 or WP_085266476.1.
- ATP + Dihydropteroate + L-Glutamate -> ADP + 7,8-Dihydrofolate + H+ + Phosphate in the cytosol. Dihydrofolate synthase (EC 6.3.2.17), encoded by WP_085264279.1.
- 7,8-Dihydrofolate + H+ + NADPH <-> NADP+ + 5,6,7,8-Tetrahydrofolate in the cytosol. Dihydrofolate reductase (EC 1.5.1.3), encoded by WP_085263602.1.
- Glyceraldehyde 3-phosphate + H+ + Pyruvate -> CO2 + 1-deoxy-D-xylulose 5-phosphate in the cytosol. 1-deoxy-D-xylulose 5-phosphate synthase (EC 2.2.1.7), encoded by WP_085263671.1.
- 1-deoxy-D-xylulose 5-phosphate + H+ + NADPH -> 2-C-methyl-D-erythritol 4-phosphate + NADP+ in the cytosol. 1-deoxy-D-xylulose reductoisomerase (EC 1.1.1.267), encoded by WP_085266666.1.
- 2-C-methyl-D-erythritol 4-phosphate + CTP + H+ -> 4-(cytidine 5'-diphospho)-2-C-methyl-D-erythritol + Diphosphate in the cytosol. 2-C-methyl-D-erythritol 4-phosphate cytidylyltransferase (EC 2.7.7.60), encoded by WP_085266461.1.
- 4-(cytidine 5'-diphospho)-2-C-methyl-D-erythritol + ATP -> 2-phospho-4-(cytidine 5'-diphospho)-2-C-methyl-D-erythritol + ADP + H+ in the cytosol. 4-(cytidine 5'-diphospho)-2-C-methyl-D-erythritol kinase (EC 2.7.1.148), encoded by WP_085263408.1.
- 2-phospho-4-(cytidine 5'-diphospho)-2-C-methyl-D-erythritol -> 2-C-methyl-D-erythritol 2,4-cyclodiphosphate + CMP in the cytosol. 2-C-methyl-D-erythritol 2,4-cyclodiphosphate synthase (EC 4.6.1.12), encoded by WP_085266460.1.
- 2-C-methyl-D-erythritol 2,4-cyclodiphosphate + NADH -> 1-hydroxy-2-methyl-2-(E)-butenyl 4-diphosphate + H2O + NAD+ in the cytosol. 2C-methyl-D-erythritol 2,4 cyclodiphosphate dehydratase, encoded by WP_085263483.1 or WP_085266638.1.
- H+ + 1-hydroxy-2-methyl-2-(E)-butenyl 4-diphosphate + NADH -> Dimethylallyl diphosphate + H2O + NAD+ in the cytosol. 1-hydroxy-2-methyl-2-(E)-butenyl 4-diphosphate reductase (dmpp) (EC 1.17.1.2), encoded by WP_085265228.1 or WP_085265899.1.
- Dimethylallyl diphosphate + Isopentenyl diphosphate -> Geranyl diphosphate + Diphosphate in the cytosol. Dimethylallyltranstransferase (EC 2.5.1.1), encoded by WP_085264120.1 or WP_085266048.1.
- Geranyl diphosphate + Isopentenyl diphosphate -> Farnesyl diphosphate + Diphosphate in the cytosol. Geranyltranstransferase (EC 2.5.1.10), encoded by WP_085262946.1 or WP_085264120.1 or WP_085266048.1.
- Farnesyl diphosphate + 5 Isopentenyl diphosphate -> All-trans-Octaprenyl diphosphate + 5 Diphosphate in the cytosol. Octaprenyl pyrophosphate synthase (EC 2.5.1.90), encoded by WP_085264120.1 or WP_085266048.1.
- 1,4-Dihydroxy-2-naphthoate + All-trans-Octaprenyl diphosphate -> 2-Demethylmenaquinone 8 + CO2 + H+ + Diphosphate in the cytosol. 1,4-dihydroxy-2-naphthoate octaprenyltransferase, encoded by WP_085266029.1.
- 2-Demethylmenaquinone 8 + S-Adenosyl-L-methionine -> S-Adenosyl-L-homocysteine + H+ + Menaquinone 8 in the cytosol. S-adenosylmethione:2-demethylmenaquinone methyltransferase, encoded by WP_085264838.1 or WP_085265112.1.
- H+ + 1-hydroxy-2-methyl-2-(E)-butenyl 4-diphosphate + NADH -> H2O + Isopentenyl diphosphate + NAD+ in the cytosol. 1-hydroxy-2-methyl-2-(E)-butenyl 4-diphosphate reductase (ipdp) (EC 1.17.1.2), encoded by WP_085265228.1 or WP_085265899.1.
- 1-deoxy-D-xylulose 5-phosphate + NAD+ + O-Phospho-4-hydroxy-L-threonine -> CO2 + H+ + 2 H2O + NADH + Pyridoxine 5'-phosphate + Phosphate in the cytosol. Pyridoxine 5'-phosphate synthase, no gene assigned.
- O2 + Pyridoxine 5'-phosphate -> Hydrogen peroxide + Pyridoxal 5'-phosphate in the cytosol. Pyridoxine 5'-phosphate oxidase (EC 1.4.3.5), encoded by WP_085264015.1 or WP_085265049.1.
- D-Alanine + Pyridoxal 5'-phosphate -> Pyridoxamine 5'-phosphate + Pyruvate in the cytosol. D-alanine transaminase, no gene assigned.
- H2O + Pyridoxamine 5'-phosphate -> Phosphate + Pyridoxamine in the cytosol. Hypothetical enyme (EC 3.1.3.74), no gene assigned.
- H2O + Pyridoxal 5'-phosphate -> Phosphate + Pyridoxal in the cytosol. Pyridoxal 5-phosphate phosphatase (EC 3.1.3.74), encoded by WP_085265079.1.
- ATP + Pyridoxal -> ADP + H+ + Pyridoxal 5'-phosphate in the cytosol. Pyridoxal kinase (EC 2.7.1.35), no gene assigned.
- H2O + Pyridoxine 5'-phosphate -> Phosphate + Pyridoxine in the cytosol. Pyridoxine 5-phosphate phosphatase (EC 3.1.3.74), encoded by WP_085265079.1.
- ATP + L-Cysteine + 1-deoxy-D-xylulose 5-phosphate + L-Tyrosine -> 4-Methyl-5-(2-phosphoethyl)-thiazole + L-Alanine + AMP + CO2 + H+ + H2O + Diphosphate + 4-Hydroxy-benzyl alcohol in the cytosol. Thiazole phosphate synthesis, encoded by WP_085264796.1 or WP_085264798.1.
- 2-Methyl-4-amino-5-hydroxymethylpyrimidine diphosphate + 4-Methyl-5-(2-phosphoethyl)-thiazole + H+ -> Diphosphate + Thiamin monophosphate in the cytosol. Thiamine-phosphate diphosphorylase (EC 2.5.1.3), encoded by WP_085264795.1.
- ATP + Thiamin monophosphate -> ADP + Thiamine diphosphate in the cytosol. Thiamine-phosphate kinase (EC 2.7.4.16), encoded by WP_085264542.1.
- 2-Oxoglutarate + H+ + Thiamine diphosphate -> CO2 + Succinate semialdehyde-thiamin diphosphate anion in the cytosol. 2-oxoglutarate decarboxylase (EC 4.1.1.71), encoded by WP_085266012.1.
- Isochorismate + Succinate semialdehyde-thiamin diphosphate anion -> 2-Succinyl-6-hydroxy-2,4-cyclohexadiene-1-carboxylate + Pyruvate + Thiamine diphosphate in the cytosol. 2-succinyl-6-hydroxy-2,4-cyclohexadiene 1-carboxylate synthase, encoded by WP_085266012.1.
- 2-Succinyl-6-hydroxy-2,4-cyclohexadiene-1-carboxylate -> H2O + O-Succinylbenzoate in the cytosol. O-succinylbenzoate-CoA synthase (EC 4.2.1.113), encoded by WP_085266014.1.
- ATP + CoA + O-Succinylbenzoate -> AMP + Diphosphate + O-Succinylbenzoyl-CoA in the cytosol. O-succinylbenzoate-CoA ligase (EC 6.2.1.26), encoded by WP_085263304.1 or WP_085266025.1.
- O-Succinylbenzoyl-CoA -> CoA + 1,4-Dihydroxy-2-naphthoate in the cytosol. Naphthoate synthase (EC 4.1.3.36), encoded by WP_085264956.1 or WP_085266018.1.
- H2O + Thiamine diphosphate -> H+ + Phosphate + Thiamin monophosphate in the cytosol. Thiamin pyrophosphatase (EC 3.6.1.15), encoded by WP_085266351.1.
- ATP + L-Cysteine + L-Glutamate -> ADP + Gamma-L-Glutamyl-L-cysteine + H+ + Phosphate in the cytosol. Gamma-glutamylcysteine synthetase (EC 6.3.2.2), encoded by WP_085265502.1.
- ATP + Gamma-L-Glutamyl-L-cysteine + Glycine -> ADP + Reduced glutathione + H+ + Phosphate in the cytosol. Glutathione synthetase (EC 6.3.2.3), no gene assigned.
- Oxidized glutathione + H+ + NADPH <-> 2 Reduced glutathione + NADP+ in the cytosol. Glutathione oxidoreductase (EC 1.8.1.7), encoded by WP_085266650.1.
- ATP + L-Glutamate + TRNA (Glu) -> AMP + L-Glutamyl-tRNA(Glu) + Diphosphate in the cytosol. Glutamyl-tRNA synthetase (EC 6.1.1.24), no gene assigned.
- L-Glutamyl-tRNA(Glu) + H+ + NADPH -> L-Glutamate 1-semialdehyde + NADP+ + TRNA (Glu) in the cytosol. Glutamyl-tRNA reductase (EC 1.2.1.70), encoded by WP_085264899.1.
- L-Glutamate 1-semialdehyde <-> 5-Amino-4-oxopentanoate in the cytosol. Glutamate-1-semialdehyde aminotransferase (EC 5.4.3.8), encoded by WP_085264908.1.
- 2 5-Amino-4-oxopentanoate -> H+ + 2 H2O + Porphobilinogen in the cytosol. Porphobilinogen synthase (EC 4.2.1.24), encoded by WP_085264902.1.
- H2O + 4 Porphobilinogen -> Hydroxymethylbilane + 4 Ammonium in the cytosol. Hydroxymethylbilane synthase (EC 4.3.1.8), encoded by WP_085264900.1.
- Hydroxymethylbilane -> H2O + Uroporphyrinogen III in the cytosol. Uroporphyrinogen-III synthase (EC 4.2.1.75), encoded by WP_085264901.1.
- 2 S-Adenosyl-L-methionine + Uroporphyrinogen III -> 2 S-Adenosyl-L-homocysteine + Dihydrosirohydrochlorin + H+ in the cytosol. Uroporphyrinogen methyltransferase (EC 2.1.1.107), encoded by WP_085266651.1.
- Dihydrosirohydrochlorin + NAD+ -> H+ + NADH + Sirohydrochlorin in the cytosol. Sirohydrochlorin dehydrogenase (NAD) (EC 1.3.1.76), encoded by WP_085266651.1.
- Fe2+ + Sirohydrochlorin -> 3 H+ + Siroheme in the cytosol. Sirohydrochlorin ferrochelatase (EC 4.99.1.4), encoded by WP_085266651.1.
- Dihydrosirohydrochlorin + NAD+ -> H+ + NADH + Sirohydrochlorin 2 in the cytosol. SHCHD3, encoded by WP_085266651.1.
- 4 H+ + Uroporphyrinogen III -> 4 CO2 + Coproporphyrinogen III in the cytosol. Uroporphyrinogen decarboxylase (uroporphyrinogen III) (EC 4.1.1.37), encoded by WP_085263674.1.
- Coproporphyrinogen III + 2 H+ + O2 -> 2 CO2 + 2 H2O + Protoporphyrinogen IX in the cytosol. Coproporphyrinogen oxidase (O2 required) (EC 1.3.3.3), encoded by WP_085263507.1.
- 1.5 O2 + Protoporphyrinogen IX -> 3 H2O + Protoporphyrin in the cytosol. Protoporphyrinogen oxidase (aerobic) (EC 1.3.3.4), encoded by WP_085263881.1 or WP_085264907.1 or WP_085265114.1 or WP_085266949.1.
- Fe2+ + Protoporphyrin -> 2 H+ + Protoheme in the cytosol. Ferrochelatase (EC 4.99.1.1), encoded by WP_085263850.1.
- L-Glutamate + 2-Oxo-3-hydroxy-4-phosphobutanoate <-> 2-Oxoglutarate + O-Phospho-4-hydroxy-L-threonine in the cytosol. O-Phospho-4-hydroxy-L-threonine:2-oxoglutarate aminotransferase (EC 2.6.1.52), encoded by WP_085265016.1.
- H2O + O-Phospho-4-hydroxy-L-threonine -> 4-Hydroxy-L-threonine + Phosphate in the cytosol. 4-Hydroxy-L-threonine synthase (EC 4.2.3.1), encoded by WP_085266953.1.
- 4-Hydroxy-L-threonine + ATP -> ADP + H+ + O-Phospho-4-hydroxy-L-threonine in the cytosol. 4-Hydroxy-L-threonine kinase (EC 2.7.1), no gene assigned.
- 2-Demethylmenaquinol 8 + S-Adenosyl-L-methionine -> S-Adenosyl-L-homocysteine + H+ + Menaquinol 8 in the cytosol. S-adenosylmethione:2-demthylmenaquinole methyltransferase (menaquinone 8) (EC 2.1.1.163), encoded by WP_007170251.1 or WP_046285503.1 or WP_085264838.1 or WP_085266680.1.
- L-Aspartate + H+ -> Beta-Alanine + CO2 in the cytosol. Aspartate 1-decarboxylase (EC 4.1.1.15), encoded by WP_085266469.1.
- Beta-Alanine + ATP + (R)-Pantoate -> AMP + H+ + (R)-Pantothenate + Diphosphate in the cytosol. Pantothenate synthase (EC 6.3.2.1), encoded by WP_085266470.1.
- ATP + (R)-Pantothenate -> D-4'-Phosphopantothenate + ADP + H+ in the cytosol. Pantothenate kinase (EC 2.7.1.33), encoded by WP_085264139.1 or WP_085266468.1.
- D-4'-Phosphopantothenate + CTP + L-Cysteine -> N-((R)-4-Phosphopantothenoyl)-L-cysteine + CMP + H+ + Diphosphate in the cytosol. Phosphopantothenate-cysteine ligase (EC 6.3.2.5), encoded by WP_085263785.1.
- N-((R)-4-Phosphopantothenoyl)-L-cysteine + H+ -> CO2 + Pantetheine 4'-phosphate in the cytosol. Phosphopantothenoylcysteine decarboxylase (EC 4.1.1.36), encoded by WP_085263785.1.
- ATP + H+ + Pantetheine 4'-phosphate -> Dephospho-CoA + Diphosphate in the cytosol. Pantetheine-phosphate adenylyltransferase (EC 2.7.7.3), encoded by WP_085266582.1.
- ATP + Dephospho-CoA -> ADP + CoA + H+ in the cytosol. Dephospho-CoA kinase (EC 2.7.1.24), encoded by WP_085265227.1.
- L-Aspartate + Fumarate -> H+ + Iminoaspartate + Succinate in the cytosol. L-aspartate oxidase (EC 1.5.99), encoded by WP_085264197.1.
- Dihydroxyacetone phosphate + Iminoaspartate -> 2 H2O + Phosphate + Quinolinate in the cytosol. Quinolinate synthase (EC 2.5.1.72), encoded by WP_085264198.1.
- 2 H+ + 5-Phospho-alpha-D-ribose 1-diphosphate + Quinolinate -> CO2 + Nicotinate D-ribonucleotide + Diphosphate in the cytosol. Nicotinate-nucleotide diphosphorylase (carboxylating) (EC 2.4.2.19), encoded by WP_085264260.1.
- L-Cysteine + Dethiobiotin -> L-Alanine + Biotin + 2 H+ in the cytosol. Biotin synthase (ala-L producing), encoded by WP_085264203.1.
- Dethiobiotin + 2 Sulfur <-> Biotin + Hydrogen sulfide in the cytosol. Biotin synthase (EC 2.8.1.6), encoded by WP_085264203.1.
- ATP + Cobinamide + H+ <-> Adenosyl cobinamide + Inorganic triphosphate in the cytosol. Cobinamide adenyltransferase (EC 2.5.1.17), encoded by WP_085266911.1.
- ATP + Cob(I)alamin + H+ <-> Adenosylcobalamin + Inorganic triphosphate in the cytosol. Cob(I)alamin adenosyltransferase (EC 2.5.1.17), encoded by WP_085266911.1.
- ATP + Cobinamide + H2O -> Adenosyl cobinamide + Phosphate + Diphosphate in the cytosol. Cobinamide adenyltransferase, no gene assigned.
- ATP + Cob(I)alamin + H2O -> Adenosylcobalamin + Phosphate + Diphosphate in the cytosol. Cob(I)alamin adenosyltransferase (EC 2.5.1.17), no gene assigned.
- GTP + H2O -> Cyclic pyranopterin monophosphate + Diphosphate in the cytosol. Cyclic pyranopterin monophosphate synthase (EC 4.1.99.18), encoded by (WP_085263137.1 and WP_085264998.1) or (WP_085264998.1 and WP_085265002.1).
- Cyclic pyranopterin monophosphate + Cu2+ + 2 MoaD Protein with thiocarboxylate -> 5 H+ + 2 MoaD Protein with carboxylate + Molybdopterin in the cytosol. Molybdopterin synthase, no gene assigned.
- ATP + H+ + MoaD Protein with carboxylate -> MoaD Protein with bound AMP + Diphosphate in the cytosol. Molybdopterin synthase sulfurylase, no gene assigned.
- IscS with bound sulfur + MoaD Protein with bound AMP + NADH -> AMP + IscS sulfur acceptor protein + MoaD Protein with thiocarboxylate + NAD+ in the cytosol. MoaD sulfuration (nadh, assumed), no gene assigned.
- L-Cysteine + IscS sulfur acceptor protein -> L-Alanine + IscS with bound sulfur in the cytosol. ISC Cysteine desulfuration, encoded by WP_085264478.1.
- ATP + H+ + Molybdopterin -> Adenylated molybdopterin + Diphosphate in the cytosol. Molybdopterin adenylyltransferase (EC 2.7.7.75), encoded by WP_085264999.1.
- Molybdenum cofactor + Adenylated molybdopterin -> AMP + Bis-molybdenum cofactor + Cu2+ in the cytosol. Bis-molybdenum cofactor synthase, encoded by WP_085263386.1 or WP_085264825.1.
- Bis-molybdenum cofactor + GTP + H+ -> Bis-molybdopterin mono-guanine dinucleotide + Diphosphate in the cytosol. Bis-molybdopterin guanine dinucleotide synthase (single GDP), encoded by WP_085264284.1.
- Bis-molybdopterin mono-guanine dinucleotide + GTP + H+ -> Bis-molybdopterin guanine dinucleotide + Diphosphate in the cytosol. Bis-molybdopterin guanine dinucleotide synthase, encoded by WP_085264284.1.
- 2 H+ + Molybdate + Adenylated molybdopterin -> AMP + Cu2+ + H2O + Molybdenum cofactor in the cytosol. Molybdenum cofactor synthase, encoded by WP_085263386.1 or WP_085264825.1.
- D-Ribulose 5-phosphate -> 3,4-dihydroxy-2-butanone 4-phosphate + Formate + H+ in the cytosol. 3,4-Dihydroxy-2-butanone-4-phosphate synthase (EC 4.1.99.12), no gene assigned.
- 4-(1-D-Ribitylamino)-5-aminouracil + 3,4-dihydroxy-2-butanone 4-phosphate -> 6,7-Dimethyl-8-(1-D-ribityl)lumazine + 2 H2O + Phosphate in the cytosol. Riboflavin synthase (EC 2.5.1.78), encoded by WP_085263806.1 and WP_085263808.1.
- 2 6,7-Dimethyl-8-(1-D-ribityl)lumazine -> 4-(1-D-Ribitylamino)-5-aminouracil + Riboflavin in the cytosol. Riboflavin synthase (EC 2.5.1.9), encoded by WP_085263806.1 and WP_085263808.1.
- ATP + Riboflavin -> ADP + FMN + H+ in the cytosol. Riboflavin kinase (EC 2.7.1.26), encoded by WP_085263865.1 or WP_085264127.1.
- ATP + FMN + H+ -> FAD + Diphosphate in the cytosol. FMN adenylyltransferase (EC 2.7.7.2), encoded by WP_085263865.1.
- FMN + H+ + NADH -> Reduced FMN + NAD+ in the cytosol. FMN reductase (EC 1.5.1.42), encoded by WP_085265292.1 or WP_085266673.1 or WP_085266718.1.
- FMN + H+ + NADPH -> Reduced FMN + NADP+ in the cytosol. FMN reductase (EC 1.5.1.39), encoded by WP_085266673.1 or WP_085266718.1.
- D-Erythrose 4-phosphate + H2O + NAD+ <-> 4-Phospho-D-erythronate + 2 H+ + NADH in the cytosol. Erythrose 4-phosphate dehydrogenase (EC 1.2.1.72), no gene assigned.
- 4-Phospho-D-erythronate + NAD+ <-> H+ + NADH + 2-Oxo-3-hydroxy-4-phosphobutanoate in the cytosol. Erythronate 4-phosphate (4per) dehydrogenase (EC 1.1.1.290), no gene assigned.
- FAD + H+ + NADH -> FADH2 + NAD+ in the cytosol. FAD reductase (EC 1.5.1.45), encoded by WP_085266448.1.
- ATP + GDP -> AMP + H+ + Guanosine 3',5'-bis(diphosphate) in the cytosol. GDP diphosphokinase (EC 2.7.6.5), no gene assigned.
- H2O + Guanosine 3',5'-bis(diphosphate) -> GDP + Diphosphate in the cytosol. Guanosine-3',5'-bis(diphosphate) 3'-diphosphatase (EC 3.1.7.2), encoded by WP_085262900.1.
- GTP + H2O -> 2-Amino-4-hydroxy-6-(erythro-1,2,3-trihydroxypropyl)dihydropteridine triphosphate + Formate + H+ in the cytosol. GTP cyclohydrolase I (EC 3.5.4.16), encoded by WP_085266513.1.
- 2-Amino-4-hydroxy-6-(erythro-1,2,3-trihydroxypropyl)dihydropteridine triphosphate + H2O -> Dihydroneopterin monophosphate + H+ + Diphosphate in the cytosol. Dihydroneopterin triphosphate pyrophosphatase (EC 3.6.1.67), encoded by WP_046285513.1 or WP_085264734.1 or WP_085265780.1 or WP_085266351.1.
- Dihydroneopterin monophosphate + H2O -> Dihydroneopterin + Phosphate in the cytosol. Dihydroneopterin monophosphate dephosphorylase (EC 3.6.1.-), encoded by WP_046285513.1 or WP_085264028.1 or WP_085264734.1 or WP_085265677.1.
- Dihydroneopterin <-> 6-hydroxymethyl dihydropterin + Glycolaldehyde in the cytosol. Dihydroneopterin aldolase reversible (EC 4.1.2.25), encoded by WP_085266475.1.
- 6-hydroxymethyl dihydropterin + ATP -> 6-hydroxymethyl-dihydropterin pyrophosphate + AMP + H+ in the cytosol. 6-hydroxymethyl-dihydropterin pyrophosphokinase (EC 2.7.6.3), no gene assigned.
- GTP + 3 H2O -> 2,5-Diamino-6-(ribosylamino)-4-(3H)-pyrimidinone 5'-phosphate + Formate + 2 H+ + Diphosphate in the cytosol. GTP cyclohydrolase II (25drapp) (EC 3.5.4.25), no gene assigned.
- 2,5-Diamino-6-(ribosylamino)-4-(3H)-pyrimidinone 5'-phosphate + H+ + H2O -> 5-Amino-6-(5'-phosphoribosylamino)uracil + Ammonium in the cytosol. Diaminohydroxyphosphoribosylaminopryrimidine deaminase (25drapp) (EC 3.5.4.26), encoded by WP_085263803.1.
- 5-Amino-6-(5'-phosphoribosylamino)uracil + H+ + NADPH -> 5-Amino-6-(5'-phosphoribitylamino)uracil + NADP+ in the cytosol. 5-amino-6-(5-phosphoribosylamino)uracil reductase (EC 1.1.1.193), encoded by WP_085263679.1.
- 5-Amino-6-(5'-phosphoribitylamino)uracil + H2O -> 4-(1-D-Ribitylamino)-5-aminouracil + Phosphate in the cytosol. Pyrimidine phosphatase (EC 3.1.3.-), no gene assigned.
- ATP + GTP -> AMP + Guanosine 3'-diphosphate 5'-triphosphate + H+ in the cytosol. GTP diphosphokinase (EC 2.7.6.5), encoded by WP_085263890.1.
- Guanosine 3'-diphosphate 5'-triphosphate + H2O -> GTP + Diphosphate in the cytosol. Guanosine 3'-diphosphate 5'-triphosphate 3'-diphosphatase (EC 3.1.7.2), encoded by WP_085262900.1.
- 4-Amino-5-hydroxymethyl-2-methylpyrimidine + ATP -> 4-Amino-2-methyl-5-phosphomethylpyrimidine + ADP + H+ in the cytosol. Hydroxymethylpyrimidine kinase (ATP) (EC 2.7.1.49), encoded by WP_085264923.1.
- 4-Amino-2-methyl-5-phosphomethylpyrimidine + ATP -> 2-Methyl-4-amino-5-hydroxymethylpyrimidine diphosphate + ADP in the cytosol. Phosphomethylpyrimidine kinase (EC 2.7.4.7), encoded by WP_085264923.1.
- 2-Methyl-4-amino-5-hydroxymethylpyrimidine diphosphate + H2O -> 4-Amino-2-methyl-5-phosphomethylpyrimidine + H+ + Phosphate in the cytosol. 2-Methyl-4-amino-5-hydroxymethylpyrimidine diphosphatase, encoded by WP_085266351.1.
- Chorismate <-> Isochorismate in the cytosol. Isochorismate synthase (EC 5.4.4.2), encoded by WP_085266859.1.
- H2O + Isochorismate -> 2,3-Dihydro-2,3-dihydroxybenzoate + Pyruvate in the cytosol. Isochorismatase (EC 3.3.2.1), no gene assigned.
- 2,3-Dihydro-2,3-dihydroxybenzoate + NAD+ <-> 2,3-Dihydroxybenzoate + H+ + NADH in the cytosol. 2,3-dihydro-2,3-dihydroxybenzoate dehydrogenase (EC 1.3.1.28), encoded by WP_085264660.1 or WP_085265694.1.
- 2,3-Dihydroxybenzoate + ATP + H+ -> (2,3-Dihydroxybenzoyl)adenylate + Diphosphate in the cytosol. 2,3-dihydroxybenzoate adenylate synthase (EC 2.7.7.58), no gene assigned.
- 3 (2,3-Dihydroxybenzoyl)adenylate + 3 L-seryl-AMP -> 6 AMP + Enterochelin + 9 H+ in the cytosol. Enterochelin synthase, encoded by WP_085266216.1 or WP_085266860.1.
- 2,3-Dihydroxybenzoate + ATP -> (2,3-Dihydroxybenzoyl)adenylate + Diphosphate in the cytosol. 2,3-dihydroxybenzoate adenylate synthase (EC 2.7.7.58), no gene assigned.
- 3-Methyl-2-oxobutanoate + H2O + 5,10-Methylenetetrahydrofolate -> 2-Dehydropantoate + 5,6,7,8-Tetrahydrofolate in the cytosol. 3-methyl-2-oxobutanoate hydroxymethyltransferase (EC 2.1.2.11), encoded by WP_085263986.1.
- 2-Dehydropantoate + H+ + NADPH -> NADP+ + (R)-Pantoate in the cytosol. 2-dehydropantoate 2-reductase (EC 1.1.1.169), encoded by WP_085266553.1.
- H2O + NAD+ -> AMP + 2 H+ + NMN in the cytosol. NAD diphosphatase (EC 3.6.1.9), encoded by WP_085264336.1 or WP_085264486.1.
- H2O + NMN -> H+ + Nicotinamide + Alpha-D-Ribose 5-phosphate in the cytosol. NMN nucleosidase (EC 3.2.2.14), no gene assigned.
- H2O + Nicotinamide -> Nicotinate + Ammonium in the cytosol. Nicotinamidase (EC 3.5.1.19), encoded by WP_085263545.1 or WP_085264149.1.
- ATP + H2O + Nicotinate + 5-Phospho-alpha-D-ribose 1-diphosphate -> ADP + Nicotinate D-ribonucleotide + Phosphate + Diphosphate in the cytosol. Nicotinic acid mononucleotide pyrophosphorylase (EC 6.3.4.21), encoded by WP_085265279.1.
- ATP + NAD+ -> ADP + H+ + NADP+ in the cytosol. NAD kinase (EC 2.7.1.23), encoded by WP_085265441.1.
- ATP + N Ribosylnicotinamide C11H15N2O5 -> ADP + H+ + NMN in the cytosol. Ribosylnicotinamide kinase (EC 2.7.1.22), encoded by WP_085266578.1.
- ATP + H+ + L-Serine <-> Diphosphate + L-seryl-AMP in the cytosol. (L-seryl)adenylate synthase, encoded by WP_085266520.1.
- 2 [4Fe-4S] iron-sulfur cluster + 2 H+ + Hydrogen peroxide -> 2 [3Fe-4S] damaged iron-sulfur cluster + 2 Fe3+ + 2 H2O in the cytosol. Iron-sulfur cluster damage (peroxide, spontaneous), spontaneous (no gene).
- [3Fe-4S] damaged iron-sulfur cluster + Fe2+ -> [4Fe-4S] iron-sulfur cluster in the cytosol. Iron-sulfur cluster repair, encoded by WP_085264159.1.